KEGG_PALMITOYL-PROTEIN_THIOESTERASE
Populus trichocarpa, PlantGSEA

palmitoyl-protein thioesterase

Genes (2):
Potri.001G154600, Potri.002G137200
